L-tryptophan biosynthesis in Nostocoides japonicum T1-X7

Class: Amino-acid biosynthesis. Proteins placed by automatic annotation (unreviewed entries).

Sub-pathway: L-tryptophan from chorismate
Step 1 of 5: anthranilate synthase (EC 4.1.3.27). Genes: trpE (BN12_810002, A0A077M847)
  chorismate + L-glutamine = anthranilate + pyruvate + L-glutamate + H(+) [RHEA:21732]
Step 2 of 5: anthranilate phosphoribosyltransferase (EC 2.4.2.18). Genes: trpD (BN12_760009, A0A077M7U2)
  N-(5-phospho-beta-D-ribosyl)anthranilate + diphosphate = 5-phospho-alpha-D-ribose 1-diphosphate + anthranilate [RHEA:11768]
Step 4 of 5: indole-3-glycerol-phosphate synthase (EC 4.1.1.48). Genes: trpC (BN12_1780006, A0A077LZ61)
  1-(2-carboxyphenylamino)-1-deoxy-D-ribulose 5-phosphate + H(+) = (1S,2R)-1-C-(indol-3-yl)glycerol 3-phosphate + CO2 + H2O [RHEA:23476]
Step 5 of 5: tryptophan synthase (EC 4.2.1.20). Genes: trpB (BN12_1780005, A0A077LU58), trpA (BN12_1780004, A0A077LWQ4), trpB (BN12_50022, A0A077M6B8)
  (1S,2R)-1-C-(indol-3-yl)glycerol 3-phosphate + L-serine = D-glyceraldehyde 3-phosphate + L-tryptophan + H2O [RHEA:10532]
